(S)-3-hydroxy-3-methylglutaryl-CoA degradation in Anopheles aquasalis

Class: Metabolic intermediate metabolism. Proteins placed by automatic annotation (unreviewed entries).

Sub-pathway: acetoacetate from (S)-3-hydroxy-3-methylglutaryl-CoA
Step 1 of 1: hydroxymethylglutaryl-CoA lyase (EC 4.1.3.4). Genes: T1EB12
  (3S)-3-hydroxy-3-methylglutaryl-CoA = acetoacetate + acetyl-CoA [RHEA:24404]
